Organism: Syntrophobotulus glycolicus DSM 8271. Proteins placed by automatic annotation (unreviewed entries).

Member: UDP-glucose 4-epimerase (EC 5.1.3.2). Genes: Sgly_1507 (F0SX25), Sgly_1643 (F0SYA6)
  UDP-alpha-D-glucose = UDP-alpha-D-galactose [RHEA:22168]

Pathway: galactose metabolism (carbohydrate metabolism) in Syntrophobotulus glycolicus DSM 8271.
